Organism: Rhizophagus irregularis DAOM 197198w. Proteins placed by automatic annotation (unreviewed entries).

Sub-pathway: sulfite from sulfate
Step 1 of 3: sulfate adenylyltransferase (EC 2.7.7.4). Genes: MET3 (RirG_262290, A0A015JW94)
  sulfate + ATP + H(+) = adenosine 5'-phosphosulfate + diphosphate [RHEA:18133]
Step 2 of 3: adenylyl-sulfate kinase (EC 2.7.1.25). Genes: RirG_089130 (A0A015KRN1)
  adenosine 5'-phosphosulfate + ATP = 3'-phosphoadenylyl sulfate + ADP + H(+) [RHEA:24152]

Pathway: hydrogen sulfide biosynthesis (sulfur metabolism) in Rhizophagus irregularis DAOM 197198w.
